S-adenosyl-L-methionine biosynthesis in Tanticharoenia sakaeratensis NBRC 103193

Class: Amino-acid biosynthesis. Proteins placed by automatic annotation (unreviewed entries).

Sub-pathway: S-adenosyl-L-methionine from L-methionine
Step 1 of 1: methionine adenosyltransferase (EC 2.5.1.6). Genes: metK (Tasa_028_063, A0A0D6MMM2)
  L-methionine + ATP + H2O = S-adenosyl-L-methionine + phosphate + diphosphate [RHEA:21080]
